L-valine biosynthesis in Companilactobacillus nuruki

Class: Amino-acid biosynthesis. Proteins placed by automatic annotation (unreviewed entries).

Sub-pathway: L-valine from pyruvate
Step 4 of 4: branched-chain-amino-acid transaminase (EC 2.6.1.42). Genes: CBP76_04720 (A0A2N7AV79)
  L-leucine + 2-oxoglutarate = 4-methyl-2-oxopentanoate + L-glutamate [RHEA:18321]
  L-isoleucine + 2-oxoglutarate = (S)-3-methyl-2-oxopentanoate + L-glutamate [RHEA:24801]
  L-valine + 2-oxoglutarate = 3-methyl-2-oxobutanoate + L-glutamate [RHEA:24813]
